Pathway: Sulfur relay system - Vitreoscilla stercoraria
KEGG pathway vst04122
Organism: Vitreoscilla stercoraria (Prokaryotes > Bacteria > Betaproteobacteria > Vitreoscilla)
Derived from the reference map by orthology, which does not show that the pathway is active here.
Class: Genetic Information Processing > Folding, sorting and degradation

Ubiquitin and ubiquitin-like proteins (Ubls) are signalling messengers that control many cellular functions, such as cell proliferation, apoptosis, and DNA repair. It is suggested that Ub-protein modification evolved from prokaryotic sulfurtransfer systems. Molybdenum cofactor (Moco) and thiamin are sulfur-containing cofactors whose biosynthesis includes a key sulfur transfer step that uses unique sulfur carrier proteins, MoaD and ThiS. Ubiquitin, MoaD, and ThiS are all structurally related proteins whose C-termini are activated through adenylation by homologous E1-like enzymes. s2T biosynthesis may share similar chemistry with Moco and thiamin synthesis. In Saccharomyces cerevisiae, Urm1 and Uba4 function as part of a ubl protein conjugation system, though they have sequence homology to bacterial sulfur-transfer enzymes and the ability to function in sulfur transfer.

[Interactions and regulation (reference wiring, genes placed by orthology)]
  LVJ81_09670 [iscS] activates LVJ81_09910 [TST].
  LVJ81_09670 [iscS] activates LVJ81_03015 [tusA].

[Genes]
  LVJ81_09670: IscS subfamily cysteine desulfurase [K04487; EC 2.8.1.7]
  LVJ81_09910: sulfurtransferase [K01011; EC 2.8.1.1, 2.8.1.2]
  LVJ81_03015: sulfurtransferase TusA family protein [K04085; EC 2.8.1.-]
  mnmA (LVJ81_10480): tRNA 2-thiouridine(34) synthase MnmA [K00566; EC 2.8.1.13]
